Organism: Rattus norvegicus (translated from human by orthology)
Evidence: text mining, prediction, high-throughput screens or automatic expansion of pathway diagrams; not curated as such by hand

Text-mined or predicted regulation:
1. Transcription factors without a cited paper, each regulates transcription of [this gene product]: Spi1 [ARACNe-GTEx, PAZAR, DoRothEA confidence D]; Tal1 [PAZAR, DoRothEA confidence D]

Target: Lilrc2
Identifier: D4AAQ4